A KEGG organism pathway
Organism: Sphingorhabdus sp. YGSMI21 (Prokaryotes > Bacteria > Alphaproteobacteria > Sphingorhabdus)
Genes are placed on KEGG's reference pathway by orthology. The organism may not use every step.

[Reactions]
* epsilon-Caprolactone => 6-Hydroxyhexanoic acid. epsilon-Caprolactone + H2O <=> 6-Hydroxyhexanoic acid (R03751, EC 3.1.1.17). Catalysed by gluconolactonase: CHN51_09855.
* 5-Carboxy-2-pentenoyl-CoA => (3S)-3-Hydroxyadipyl-CoA. 5-Carboxy-2-pentenoyl-CoA + H2O <=> (3S)-3-Hydroxyadipyl-CoA (R06942, EC 4.2.1.17). Catalysed by enoyl-CoA hydratase: CHN51_12160; 3-hydroxyacyl-CoA dehydrogenase / enoyl-CoA hydratase / 3-hydroxybutyryl-CoA epimerase: CHN51_05370.
* (3S)-3-Hydroxyadipyl-CoA => 3-Oxoadipyl-CoA. (3S)-3-Hydroxyadipyl-CoA + NAD+ <=> 3-Oxoadipyl-CoA + NADH + H+ (R06941, EC 1.1.1.35). Catalysed by 3-hydroxyacyl-CoA dehydrogenase / enoyl-CoA hydratase / 3-hydroxybutyryl-CoA epimerase: CHN51_05370.
* Cyclohexyl isocyanide => N-Cyclohexylformamide. N-Cyclohexylformamide <=> Cyclohexyl isocyanide + H2O (R05771, EC 4.2.1.103). Catalysed by cyclohexyl-isocyanide hydratase: CHN51_04530.
* Cyclohexane => Cyclohexanol. Cyclohexane + Oxygen + NADH + H+ <=> Cyclohexanol + NAD+ + H2O (R06945, EC 1.14.15.3). Catalysed by alkane 1-monooxygenase: CHN51_00370.

This pathway is Caprolactam degradation - Sphingorhabdus sp. YGSMI21.
KEGG pathway sphy00930
Class: Metabolism > Xenobiotics biodegradation and metabolism
